Organism: Otariodibacter oris. Proteins placed by automatic annotation (unreviewed entries).

Sub-pathway: carbamoyl phosphate from bicarbonate
Step 1 of 1: carbamoyl-phosphate synthase (glutamine-hydrolyzing) (EC 6.3.5.5). Genes: carA (DES31_1780, A0A420XF50)
  hydrogencarbonate + L-glutamine + 2 ATP + H2O = carbamoyl phosphate + L-glutamate + 2 ADP + phosphate + 2 H(+) [RHEA:18633]
  L-glutamine + H2O = L-glutamate + NH4(+) [RHEA:15889]
Step 1 of 1: carbamoyl-phosphate synthase (glutamine-hydrolyzing) (EC 6.3.5.5); carbamoyl-phosphate synthase (ammonia) (EC 6.3.4.16). Genes: carB (DES31_1778, A0A420XF51)
  hydrogencarbonate + L-glutamine + 2 ATP + H2O = carbamoyl phosphate + L-glutamate + 2 ADP + phosphate + 2 H(+) [RHEA:18633]
  hydrogencarbonate + NH4(+) + 2 ATP = carbamoyl phosphate + 2 ADP + phosphate + 2 H(+) [RHEA:18029]

Sub-pathway: L-arginine from L-ornithine and carbamoyl phosphate
Step 2 of 3: argininosuccinate synthase (EC 6.3.4.5). Genes: argG (DES31_0226, A0A420XHT9)
  L-citrulline + L-aspartate + ATP = 2-(N(omega)-L-arginino)succinate + AMP + diphosphate + H(+) [RHEA:10932]
Step 3 of 3: argininosuccinate lyase (EC 4.3.2.1). Genes: argH (DES31_0940, A0A420XGT3)
  2-(N(omega)-L-arginino)succinate = fumarate + L-arginine [RHEA:24020]

Not placed at a step:
Other members. Genes: argR (DES31_0103, A0A420XHJ5)

Pathway: L-arginine biosynthesis (amino-acid biosynthesis) in Otariodibacter oris.
